Organism: Ulvibacter litoralis. Proteins placed by automatic annotation (unreviewed entries).

Sub-pathway: XMP from IMP
Step 1 of 1: IMP dehydrogenase (EC 1.1.1.205). Genes: guaB (SAMN05421855_103404, A0A1G7GZ91)
  IMP + NAD(+) + H2O = XMP + NADH + H(+) [RHEA:11708]

Pathway: XMP biosynthesis via de novo pathway (purine metabolism) in Ulvibacter litoralis.
